Organism: Ewingella americana. Proteins placed by automatic annotation (unreviewed entries).

Sub-pathway: L-glutamate 5-semialdehyde from L-glutamate
Step 1 of 2: glutamate 5-kinase (EC 2.7.2.11). Genes: proB (EAH77_22895, A0A502G2N7)
  L-glutamate + ATP = L-glutamyl 5-phosphate + ADP [RHEA:14877]
Step 2 of 2: glutamate-5-semialdehyde dehydrogenase (EC 1.2.1.41). Genes: proA (EAH77_22900, A0A502G4B7)
  L-glutamate 5-semialdehyde + phosphate + NADP(+) = L-glutamyl 5-phosphate + NADPH + H(+) [RHEA:19541]

Sub-pathway: L-proline from L-glutamate 5-semialdehyde
Step 1 of 1: pyrroline-5-carboxylate reductase (EC 1.5.1.2). Genes: proC (EAH77_14810, A0A502GG45)
  L-proline + NAD(+) = (S)-1-pyrroline-5-carboxylate + NADH + 2 H(+) [RHEA:14105]
  L-proline + NADP(+) = (S)-1-pyrroline-5-carboxylate + NADPH + 2 H(+) [RHEA:14109]
Step 1 of 1: pyrroline-5-carboxylate reductase (EC 1.5.1.2). Genes: proC (EAH77_01165, A0A502GRU1)
  L-proline + NADP(+) = (S)-1-pyrroline-5-carboxylate + NADPH + 2 H(+) [RHEA:14109]
  L-proline + NAD(+) = (S)-1-pyrroline-5-carboxylate + NADH + 2 H(+) [RHEA:14105]

Pathway: L-proline biosynthesis (amino-acid biosynthesis) in Ewingella americana.
